Organism: Vanilla planifolia
Source: MapMan bin assignment (PLAZA 5.0)

Component APC1 (1):
HPP92_012039

Component APC4 (1):
HPP92_015366

Component APC5 (2):
HPP92_001867 HPP92_001899

MapMan bin: Cell cycle organisation > mitosis and meiosis > metaphase to anaphase transition > Anaphase-Promoting Complex/Cyclosome (APC/C)-dependent ubiquitination > APC/C E3 ubiquitin protein ligase complex > platform subcomplex
Identifier: 13.3.3.1.1.1
Parent bin: Cell cycle organisation > mitosis and meiosis > metaphase to anaphase transition > Anaphase-Promoting Complex/Cyclosome (APC/C)-dependent ubiquitination > APC/C E3 ubiquitin protein ligase complex
Child terms with annotated genes: Cell cycle organisation > mitosis and meiosis > metaphase to anaphase transition > Anaphase-Promoting Complex/Cyclosome (APC/C)-dependent ubiquitination > APC/C E3 ubiquitin protein ligase complex > platform subcomplex > component APC1 (1); Cell cycle organisation > mitosis and meiosis > metaphase to anaphase transition > Anaphase-Promoting Complex/Cyclosome (APC/C)-dependent ubiquitination > APC/C E3 ubiquitin protein ligase complex > platform subcomplex > component APC4 (1); Cell cycle organisation > mitosis and meiosis > metaphase to anaphase transition > Anaphase-Promoting Complex/Cyclosome (APC/C)-dependent ubiquitination > APC/C E3 ubiquitin protein ligase complex > platform subcomplex > component APC5 (2)
